# Fructose and mannose metabolism - Mycoplasma iguanae
KEGG pathway migu00051
Organism: Mycoplasma iguanae (Prokaryotes > Bacteria > Mycoplasmatota > Mycoplasma)
The steps and any description are KEGG's general ones. This genome's genes are matched to them by orthology.
Only part of this genome's gene assignments is listed here.
Class: Metabolism > Carbohydrate metabolism

[Reactions]
  D-Fructose 6-phosphate => D-Fructose 1,6-bisphosphate. ATP + D-Fructose 6-phosphate <=> ADP + D-Fructose 1,6-bisphosphate (R00756, EC 2.7.1.11). Catalysed by 6-phosphofructokinase 1: pfkA (NV226_00690).
  D-Fructose 1,6-bisphosphate <=> D-Glyceraldehyde 3-phosphate. D-Fructose 1,6-bisphosphate <=> Glycerone phosphate + D-Glyceraldehyde 3-phosphate (R01068, EC 4.1.2.13). Catalysed by fructose-bisphosphate aldolase, class II: fba (NV226_02870).
  D-Glyceraldehyde 3-phosphate <=> Glycerone phosphate (R01015, EC 5.3.1.1). Catalysed by triosephosphate isomerase (TIM): tpiA (NV226_01555).
  D-Fructose 1-phosphate <=> Glycerone phosphate + D-Glyceraldehyde (R02568, EC 4.1.2.13). Catalysed by fructose-bisphosphate aldolase, class II: fba.
  D-Fructose => D-Fructose 1-phosphate. Protein N(pi)-phospho-L-histidine + D-Fructose <=> Protein histidine + D-Fructose 1-phosphate (R03232, EC 2.7.1.202). Catalysed by fructose PTS system EIIBC or EIIC component: NV226_02270.
